Pyrimidine salvage in Candidatus Arthromitus SFB-mouse-Japan

Genome GCF_000270205.1 (Clostridia); 7 of 11 orthologous groups present.

- Cdd, Cytidine deaminase (COG0295; EC 3.5.4.5): SFBM_RS02815 (WP_005806687.1, 135 aa)
  (1) cytidine + H2O + H(+) = uridine + NH4(+). (2) 2'-deoxycytidine + H2O + H(+) = 2'-deoxyuridine + NH4(+)
- SsnA, Cytosine deaminase (COG0402; EC 3.5.4.1): SFBM_RS06420 (WP_014018047.1, 422 aa)
  cytosine + H2O + H(+) = uracil + NH4(+)
- Upp, Uracil phosphoribosyltransferase (COG0035; EC 2.4.2.9): SFBM_RS06585 (WP_007439746.1, 209 aa)
  UMP + diphosphate = 5-phospho-alpha-D-ribose 1-diphosphate + uracil
- PyrR, Uracil phosphoribosyltransferase (COG2065; EC 2.4.2.9): SFBM_RS04075 (WP_005806249.1, 183 aa)
  UMP + diphosphate = 5-phospho-alpha-D-ribose 1-diphosphate + uracil
- DeoA, Thymidine phosphorylase (COG0213; EC 2.4.2.4): SFBM_RS05805 (WP_005805600.1, 434 aa)
  thymidine + phosphate = 2-deoxy-alpha-D-ribose 1-phosphate + thymine
- NrdA, Ribonucleotide reductase alpha subunit (COG0209; EC 1.17.4.1): SFBM_RS06205 (WP_005805479.1, 993 aa)
  a 2'-deoxyribonucleoside 5'-diphosphate + [thioredoxin]-disulfide + H2O = a ribonucleoside 5'-diphosphate + [thioredoxin]-dithiol
- Tdk, Thymidine kinase (COG1435; EC 2.7.1.21): SFBM_RS06610 (WP_005805344.1, 194 aa)
  thymidine + ATP = dTMP + ADP + H(+)
Not found in this genome: Udk (COG0572), NrdB (COG0208), Udp (COG2820), URH1 (COG1957)
